L-lysine biosynthesis via DAP pathway in Treponema succinifaciens DSM 2489

Class: Amino-acid biosynthesis. Proteins placed by automatic annotation (unreviewed entries).

Sub-pathway: (S)-tetrahydrodipicolinate from L-aspartate
Step 1 of 4: aspartate kinase (EC 2.7.2.4). Genes: Tresu_2068 (F2NW84)
  L-aspartate + ATP = 4-phospho-L-aspartate + ADP [RHEA:23776]
Step 1 of 4: aspartate kinase (EC 2.7.2.4); homoserine dehydrogenase (EC 1.1.1.3). Genes: Tresu_0383 (F2NX01)
  L-aspartate + ATP = 4-phospho-L-aspartate + ADP [RHEA:23776]
  L-homoserine + NADP(+) = L-aspartate 4-semialdehyde + NADPH + H(+) [RHEA:15761]
  L-homoserine + NAD(+) = L-aspartate 4-semialdehyde + NADH + H(+) [RHEA:15757]
Step 3 of 4: 4-hydroxy-tetrahydrodipicolinate synthase (EC 4.3.3.7). Genes: dapA (Tresu_0388, F2NX06)
  L-aspartate 4-semialdehyde + pyruvate = (2S,4S)-4-hydroxy-2,3,4,5-tetrahydrodipicolinate + H2O + H(+) [RHEA:34171]
Step 4 of 4: 4-hydroxy-tetrahydrodipicolinate reductase (EC 1.17.1.8). Genes: dapB (Tresu_2067, F2NW83)
  (S)-2,3,4,5-tetrahydrodipicolinate + NAD(+) + H2O = (2S,4S)-4-hydroxy-2,3,4,5-tetrahydrodipicolinate + NADH + H(+) [RHEA:35323]
  (S)-2,3,4,5-tetrahydrodipicolinate + NADP(+) + H2O = (2S,4S)-4-hydroxy-2,3,4,5-tetrahydrodipicolinate + NADPH + H(+) [RHEA:35331]

Sub-pathway: LL-2,6-diaminopimelate from (S)-tetrahydrodipicolinate (aminotransferase route)
Step 1 of 1: LL-diaminopimelate aminotransferase (EC 2.6.1.83). Genes: dapL (Tresu_0418, F2NX36)
  (2S,6S)-2,6-diaminopimelate + 2-oxoglutarate = (S)-2,3,4,5-tetrahydrodipicolinate + L-glutamate + H2O + H(+) [RHEA:23988]

Sub-pathway: DL-2,6-diaminopimelate from LL-2,6-diaminopimelate
Step 1 of 1: diaminopimelate epimerase (EC 5.1.1.7). Genes: dapF (Tresu_0019, F2NU25)
  (2S,6S)-2,6-diaminopimelate = meso-2,6-diaminopimelate [RHEA:15393]

Not placed at a step:
Other members. Genes: Tresu_0387 (F2NX05)
